# Bostr.25993s0098 targets

Organism: Boechera stricta
Source: PlantRegMap
Method: promoter scan with the factor's binding motif, no further support

Genes with the motif in their promoter (241):
Bostr.23794s0764, Bostr.20129s0418, Bostr.13671s0250, Bostr.27991s0081, Bostr.23794s0775, Bostr.26527s0451, Bostr.3816s0001, Bostr.26833s0769, Bostr.2983s0181, Bostr.0597s0036, Bostr.7128s0310, Bostr.26326s0005, Bostr.2570s0112, Bostr.13671s0416, Bostr.29223s0090, Bostr.7867s0766, Bostr.18473s0035, Bostr.23794s0570, Bostr.26675s0372, Bostr.7128s0665, Bostr.23794s0399, Bostr.26675s0112, Bostr.25993s0130, Bostr.13671s0371, Bostr.19427s0008,
Bostr.2570s0124, Bostr.26675s0086, Bostr.3640s0123, Bostr.1040s0083, Bostr.11793s0072, Bostr.2902s0183, Bostr.13158s0322, Bostr.15774s0305, Bostr.7128s0695, Bostr.10064s0069, Bostr.13671s0275, Bostr.29223s0062, Bostr.13671s0087, Bostr.0568s0079, Bostr.6251s0170, Bostr.28625s0308, Bostr.16335s0066, Bostr.19424s0472, Bostr.7128s0218, Bostr.0697s0133, Bostr.25219s0317, Bostr.3288s0042, Bostr.0124s0098, Bostr.26527s0081, Bostr.22252s0286,
Bostr.28625s0161, Bostr.13671s0028, Bostr.28625s0113, Bostr.5325s0028, Bostr.3148s0104, Bostr.12659s0213, Bostr.0556s0229, Bostr.3640s0081, Bostr.20505s0159, Bostr.19424s0594, Bostr.10040s0156, Bostr.0556s0696, Bostr.3148s0020, Bostr.19424s0261, Bostr.29228s0001, Bostr.5022s0147, Bostr.27991s0199, Bostr.7867s1608, Bostr.26959s0028, Bostr.25463s0383, Bostr.26326s0071, Bostr.7867s1033, Bostr.26833s0795, Bostr.19424s0623, Bostr.26833s0642,
Bostr.13404s0063, Bostr.10199s0024, Bostr.25463s0195, Bostr.2902s0361, Bostr.10273s0340, Bostr.6251s0156, Bostr.22252s0083, Bostr.25993s0196, Bostr.15654s0004, Bostr.0556s0343, Bostr.0556s0395, Bostr.20055s0035, Bostr.26675s0421, Bostr.13671s0059, Bostr.19424s0054, Bostr.13129s0046, Bostr.3288s0209, Bostr.15697s0444, Bostr.15697s0180, Bostr.25542s0132, Bostr.25219s0495, Bostr.20129s0281, Bostr.7903s0039, Bostr.9638s0095, Bostr.26833s0075,
Bostr.0568s0516, Bostr.22252s0029, Bostr.7903s0038, Bostr.7867s0010, Bostr.0568s0505, Bostr.19424s0660, Bostr.13129s0378, Bostr.20129s0417, Bostr.27991s0104, Bostr.18351s0045, Bostr.26675s0150, Bostr.10273s0091, Bostr.20055s0052, Bostr.20129s0241, Bostr.9638s0079, Bostr.3125s0001, Bostr.10273s0140, Bostr.7867s1494, Bostr.7867s0039, Bostr.19424s0347, Bostr.25993s0086, Bostr.23794s0286, Bostr.6864s0086, Bostr.24513s0177, Bostr.13671s0474,
Bostr.0556s0586, Bostr.30057s0014, Bostr.26959s0027, Bostr.2392s0035, Bostr.3148s0062, Bostr.2199s0051, Bostr.23794s0087, Bostr.7867s1049, Bostr.0556s0157, Bostr.7867s1150, Bostr.7867s0850, Bostr.7903s0027, Bostr.27895s0076, Bostr.2570s0107, Bostr.25463s0366, Bostr.29246s0031, Bostr.19427s0009, Bostr.19424s0217, Bostr.18473s0308, Bostr.0697s0081, Bostr.16335s0013, Bostr.22252s0231, Bostr.5325s0099, Bostr.13208s0003, Bostr.26833s0407,
Bostr.22252s0295, Bostr.25219s0338, Bostr.7867s0122, Bostr.15697s0204, Bostr.1601s0005, Bostr.3148s0135, Bostr.14300s0001, Bostr.25542s0054, Bostr.3640s0067, Bostr.0568s0502, Bostr.21554s0003, Bostr.20903s0202, Bostr.12302s0046, Bostr.26675s0422, Bostr.0556s0206, Bostr.7365s0013, Bostr.22252s0122, Bostr.10064s0075, Bostr.9638s0011, Bostr.0556s0197, Bostr.3877s0026, Bostr.9345s0015, Bostr.11793s0073, Bostr.15654s0039, Bostr.25219s0402,
Bostr.13158s0357, Bostr.26527s0103, Bostr.20129s0370, Bostr.2902s0181, Bostr.0597s0083, Bostr.26675s0213, Bostr.0124s0181, Bostr.18473s0393, Bostr.2128s0101, Bostr.3877s0049, Bostr.5325s0013, Bostr.1460s0190, Bostr.7867s0849, Bostr.0597s0045, Bostr.10199s0112, Bostr.23794s0332, Bostr.5325s0102, Bostr.27991s0050, Bostr.29827s0289, Bostr.20129s0174, Bostr.13404s0008, Bostr.5325s0086, Bostr.12659s0363, Bostr.25542s0106, Bostr.5342s0007,
Bostr.3148s0072, Bostr.13083s0054, Bostr.30275s0457, Bostr.26833s0115, Bostr.26959s0279, Bostr.26959s0190, Bostr.25301s0002, Bostr.7128s0432, Bostr.26959s0164, Bostr.13671s0121, Bostr.18473s0385, Bostr.20129s0127, Bostr.26833s0745, Bostr.7867s0549, Bostr.2128s0093, Bostr.19424s0628, Bostr.27895s0117, Bostr.11793s0116, Bostr.7867s1232, Bostr.13671s0443, Bostr.15697s0421, Bostr.7128s0219, Bostr.3148s0166, Bostr.19424s1153, Bostr.26527s0290,
Bostr.19424s1053, Bostr.23794s0615, Bostr.28625s0296, Bostr.26675s0246, Bostr.12659s0016, Bostr.6903s0001, Bostr.12659s0269, Bostr.7128s0701, Bostr.26326s0169, Bostr.26959s0108, Bostr.25542s0055, Bostr.7867s0141, Bostr.20055s0053, Bostr.0556s0141, Bostr.7867s1598, Bostr.0556s0558
